mycolate biosynthesis in Roseitalea porphyridii
Subsystem of Roseitalea-porphyridii (paromita98/RECONSTRUCTION-OF-GENOME-SCALE-METABOLIC-MODEL), a genome-scale metabolic model of Roseitalea porphyridii. It holds 66 reactions and 16 genes.

- ATP + H2CO3 + Propionyl-CoA -> Phosphate + H+ + ADP + D-methylmalonyl-CoA in the cytosol. Propanoyl-CoA:carbon-dioxide ligase (ADP-forming) (EC 6.4.1.3), encoded by (NZ_CP036532_1_2009816_2008281 or NZ_CP036532_1_2097722_2096217) and NZ_CP036532_1_2064123_2062114.
- H+ + NADH + (2E)-Dodecenoyl-[acp] -> NAD + Dodecanoyl-ACP in the cytosol. Dodecanoyl-[acyl-carrier protein]:malonyl-CoA C-acyltransferase(decarboxylating, oxoacyl- and enoyl-reducing) (EC 1.3.1.9), encoded by NZ_CP036532_1_441983_443503 or NZ_CP036532_1_682438_681659 or NZ_CP036532_1_918124_916592 or NZ_CP036532_1_989057_988296.
- H+ + Dodecanoyl-ACP + Malonyl-acyl-carrierprotein- -> CO2 + 3-oxotetradecanoyl-acp + ACP in the cytosol. dodecanoyl-[acyl-carrier-protein]:malonyl-[acyl-carrier-protein] C-acyltransferase (decarboxylating) (EC 2.3.1.179, 2.3.1.41), encoded by NZ_CP036532_1_1339208_1340461 or NZ_CP036532_1_139637_140842 or NZ_CP036532_1_1434014_1434982 or NZ_CP036532_1_2526525_2527781 or NZ_CP036532_1_441983_443503 or NZ_CP036532_1_683691_682477 or NZ_CP036532_1_918124_916592.
- NADP + HMA <-> H+ + NADPH + 3-oxotetradecanoyl-acp in the cytosol. (3R)-3-Hydroxytetradecanoyl-[acyl-carrier-protein]:NADP+ oxidoreductase (EC 1.1.1.100), encoded by NZ_CP036532_1_1338063_1338797 or NZ_CP036532_1_441983_443503 or NZ_CP036532_1_918124_916592.
- Acetyl-CoA + ACP <-> CoA + Acetyl-ACP in the cytosol. acetyl-CoA:[acyl-carrier-protein] S-acetyltransferase (EC 2.3.1.180), encoded by NZ_CP036532_1_1434014_1434982 or NZ_CP036532_1_441983_443503 or NZ_CP036532_1_918124_916592.
- H+ + Malonyl-acyl-carrierprotein- + Acetyl-ACP -> CO2 + Acetoacetyl-ACP + ACP in the cytosol. Acyl-[acyl-carrier-protein]:malonyl-[acyl-carrier-protein] C-acyltransferase (decarboxylating) (EC 2.3.1.179, 2.3.1.41), encoded by NZ_CP036532_1_1339208_1340461 or NZ_CP036532_1_139637_140842 or NZ_CP036532_1_1434014_1434982 or NZ_CP036532_1_2526525_2527781 or NZ_CP036532_1_441983_443503 or NZ_CP036532_1_683691_682477 or NZ_CP036532_1_918124_916592.
- NADP + (R)-3-Hydroxybutanoyl-[acyl-carrier protein] <-> H+ + NADPH + Acetoacetyl-ACP in the cytosol. (3R)-3-Hydroxybutanoyl-[acyl-carrier protein]:NADP+ oxidoreductase (EC 1.1.1.100), encoded by NZ_CP036532_1_1338063_1338797 or NZ_CP036532_1_441983_443503 or NZ_CP036532_1_918124_916592.
- Malonyl-CoA + ACP -> CoA + Malonyl-acyl-carrierprotein- in the cytosol. Malonyl-CoA:[acyl-carrier-protein] S-malonyltransferase (EC 2.3.1.86), encoded by NZ_CP036532_1_441983_443503 or NZ_CP036532_1_918124_916592.
- H+ + Octanoyl-ACP + Malonyl-acyl-carrierprotein- -> CO2 + 3-oxodecanoyl-acp + ACP in the cytosol. Octanoyl-[acyl-carrier protein]:malonyl-[acyl-carrier-protein] C-acyltransferase (decarboxylating) (EC 2.3.1.179, 2.3.1.41), encoded by NZ_CP036532_1_1339208_1340461 or NZ_CP036532_1_139637_140842 or NZ_CP036532_1_1434014_1434982 or NZ_CP036532_1_2526525_2527781 or NZ_CP036532_1_441983_443503 or NZ_CP036532_1_683691_682477 or NZ_CP036532_1_918124_916592.
- H+ + NADPH + 3-oxodecanoyl-acp -> NADP + (R)-3-Hydroxydecanoyl-[acyl-carrier protein] in the cytosol. (3R)-3-Hydroxydecanoyl-[acyl-carrier-protein]:NADP+ oxidoreductase (EC 1.1.1.100), encoded by NZ_CP036532_1_1338063_1338797 or NZ_CP036532_1_441983_443503 or NZ_CP036532_1_918124_916592.
- (R)-3-Hydroxydecanoyl-[acyl-carrier protein] <-> H2O + (2E)-Decenoyl-[acp] in the cytosol. (3R)-3-Hydroxybutanoyl-[acyl-carrier-protein] hydro-lyase (EC 4.2.1.59, 4.2.1.58, 4.2.1.60, 4.2.1.61), encoded by NZ_CP036532_1_441983_443503 or NZ_CP036532_1_684224_683724 or NZ_CP036532_1_918124_916592.
- H+ + NADH + (2E)-Decenoyl-[acp] -> NAD + Decanoyl-ACP in the cytosol. Decanoyl-[acyl-carrier protein]:malonyl-CoA C-acyltransferase(decarboxylating, oxoacyl- and enoyl-reducing) (EC 1.3.1.9), encoded by NZ_CP036532_1_441983_443503 or NZ_CP036532_1_682438_681659 or NZ_CP036532_1_918124_916592 or NZ_CP036532_1_989057_988296.
- H+ + Decanoyl-ACP + Malonyl-acyl-carrierprotein- -> CO2 + 3-oxododecanoyl-acp + ACP in the cytosol. Decanoyl-[acyl-carrier protein]:malonyl-[acyl-carrier-protein] C-acyltransferase (decarboxylating) (EC 2.3.1.179, 2.3.1.41), encoded by NZ_CP036532_1_1339208_1340461 or NZ_CP036532_1_139637_140842 or NZ_CP036532_1_1434014_1434982 or NZ_CP036532_1_2526525_2527781 or NZ_CP036532_1_441983_443503 or NZ_CP036532_1_683691_682477 or NZ_CP036532_1_918124_916592.
- NADP + D-3-Hydroxydodecanoyl-[acp] <-> H+ + NADPH + 3-oxododecanoyl-acp in the cytosol. (3R)-3-Hydroxydodecanoyl-[acyl-carrier-protein]:NADP+ oxidoreductase (EC 1.1.1.100), encoded by NZ_CP036532_1_1338063_1338797 or NZ_CP036532_1_441983_443503 or NZ_CP036532_1_918124_916592.
- H+ + Myristoyl-ACP + Malonyl-acyl-carrierprotein- -> CO2 + 3-oxohexadecanoyl-acp + ACP in the cytosol. Tetradecanoyl-[acyl-carrier protein]:malonyl-[acyl-carrier-protein] C-acyltransferase (decarboxylating) (EC 2.3.1.179, 2.3.1.41), encoded by NZ_CP036532_1_1339208_1340461 or NZ_CP036532_1_139637_140842 or NZ_CP036532_1_1434014_1434982 or NZ_CP036532_1_2526525_2527781 or NZ_CP036532_1_441983_443503 or NZ_CP036532_1_683691_682477 or NZ_CP036532_1_918124_916592.
- NADP + R-3-hydroxypalmitoyl-acyl-carrierprotein- <-> H+ + NADPH + 3-oxohexadecanoyl-acp in the cytosol. (3R)-3-Hydroxypalmitoyl-[acyl-carrier-protein]:NADP+ oxidoreductase (EC 1.1.1.100), encoded by NZ_CP036532_1_1338063_1338797 or NZ_CP036532_1_441983_443503 or NZ_CP036532_1_918124_916592.
- H+ + Butyryl-ACP + Malonyl-acyl-carrierprotein- -> CO2 + 3-Oxohexanoyl-[acp] + ACP in the cytosol. butyryl-[acyl-carrier protein]:malonyl-[acyl-carrier-protein] C-acyltransferase (decarboxylating) (EC 2.3.1.179, 2.3.1.41), encoded by NZ_CP036532_1_1339208_1340461 or NZ_CP036532_1_139637_140842 or NZ_CP036532_1_1434014_1434982 or NZ_CP036532_1_2526525_2527781 or NZ_CP036532_1_441983_443503 or NZ_CP036532_1_683691_682477 or NZ_CP036532_1_918124_916592.
- NADP + D-3-Hydroxyhexanoyl-[acp] <-> H+ + NADPH + 3-Oxohexanoyl-[acp] in the cytosol. (3R)-3-Hydroxyhexanoyl-[acyl-carrier-protein]:NADP+ oxidoreductase (EC 1.1.1.100), encoded by NZ_CP036532_1_1338063_1338797 or NZ_CP036532_1_441983_443503 or NZ_CP036532_1_918124_916592.
- H+ + Hexanoyl-ACP + Malonyl-acyl-carrierprotein- -> CO2 + 3-oxooctanoyl-acp + ACP in the cytosol. hexanoyl-[acyl-carrier protein]:malonyl-[acyl-carrier-protein] C-acyltransferase (decarboxylating) (EC 2.3.1.179, 2.3.1.41), encoded by NZ_CP036532_1_1339208_1340461 or NZ_CP036532_1_139637_140842 or NZ_CP036532_1_1434014_1434982 or NZ_CP036532_1_2526525_2527781 or NZ_CP036532_1_441983_443503 or NZ_CP036532_1_683691_682477 or NZ_CP036532_1_918124_916592.
- NADP + (R)-3-Hydroxyoctanoyl-[acyl-carrier protein] <-> H+ + NADPH + 3-oxooctanoyl-acp in the cytosol. (3R)-3-Hydroxyoctanoyl-[acyl-carrier-protein]:NADP+ oxidoreductase (EC 1.1.1.100), encoded by NZ_CP036532_1_1338063_1338797 or NZ_CP036532_1_441983_443503 or NZ_CP036532_1_918124_916592.
- H+ + Malonyl-acyl-carrierprotein- + cis-dec-3-enoyl-[acyl-carrier protein] -> CO2 + ACP + 3-oxo-cis-dodec-5-enoyl-[acyl-carrier protein] in the cytosol. 3-oxoacyl-[acyl-carrier-protein] synthase (n-C12:1) (EC 2.3.1.179, 2.3.1.41), encoded by NZ_CP036532_1_1339208_1340461 or NZ_CP036532_1_139637_140842 or NZ_CP036532_1_2526525_2527781 or NZ_CP036532_1_683691_682477.
- H+ + NADPH + 3-oxo-cis-dodec-5-enoyl-[acyl-carrier protein] <-> NADP + (R)-3-hydroxy-cis-dodec-5-enoyl-[acyl-carrier protein] in the cytosol. 3-oxoacyl-[acyl-carrier-protein] reductase (n-C12:1) (EC 1.1.1.100), encoded by NZ_CP036532_1_1338063_1338797.
- (R)-3-hydroxy-cis-dodec-5-enoyl-[acyl-carrier protein] -> H2O + trans-3-cis-5-dodecenoyl-[acyl-carrier protein] in the cytosol. 3-hydroxyacyl-[acyl-carrier-protein] dehydratase (n-C12:1) (EC 4.2.1.59, 4.2.1.58, 4.2.1.60, 4.2.1.61), encoded by NZ_CP036532_1_684224_683724.
- H+ + NADH + trans-3-cis-5-dodecenoyl-[acyl-carrier protein] <-> NAD + cis-dodec-5-enoyl-[acyl-carrier protein] in the cytosol. enoyl-[acyl-carrier-protein] reductase (NADH) (n-C12:1) (EC 1.3.1.9), encoded by NZ_CP036532_1_682438_681659 or NZ_CP036532_1_989057_988296.
- H+ + Malonyl-acyl-carrierprotein- + cis-dodec-5-enoyl-[acyl-carrier protein] -> CO2 + ACP + 3-oxo-cis-myristol-7-eoyl-[acyl-carrier protein] in the cytosol. 3-oxoacyl-[acyl-carrier-protein] synthase (n-C14:1) (EC 2.3.1.179, 2.3.1.41), encoded by NZ_CP036532_1_1339208_1340461 or NZ_CP036532_1_139637_140842 or NZ_CP036532_1_2526525_2527781 or NZ_CP036532_1_683691_682477.
- H+ + NADPH + 3-oxo-cis-myristol-7-eoyl-[acyl-carrier protein] <-> NADP + (R)-3-hydroxy-cis-myristol-7-eoyl-[acyl-carrier protein] in the cytosol. 3-oxoacyl-[acyl-carrier-protein] reductase (n-C14:1) (EC 1.1.1.100), encoded by NZ_CP036532_1_1338063_1338797.
- (R)-3-hydroxy-cis-myristol-7-eoyl-[acyl-carrier protein] -> H2O + trans-3-cis-7-myristoleoyl-[acyl-carrier protein] in the cytosol. 3-hydroxyacyl-[acyl-carrier-protein] dehydratase (n-C14:1) (EC 4.2.1.59, 4.2.1.58, 4.2.1.60, 4.2.1.61), encoded by NZ_CP036532_1_684224_683724.
- H+ + NADH + trans-3-cis-7-myristoleoyl-[acyl-carrier protein] <-> NAD + Tetradecenoyl-ACP in the cytosol. enoyl-[acyl-carrier-protein] reductase (NADH) (n-C14:1) (EC 1.3.1.9), encoded by NZ_CP036532_1_682438_681659 or NZ_CP036532_1_989057_988296.
- H+ + Malonyl-acyl-carrierprotein- + Tetradecenoyl-ACP -> CO2 + ACP + 3-oxo-cis-palm-9-eoyl-[acyl-carrier protein] in the cytosol. 3-oxoacyl-[acyl-carrier-protein] synthase (n-C16:1) (EC 2.3.1.179, 2.3.1.41), encoded by NZ_CP036532_1_1339208_1340461 or NZ_CP036532_1_139637_140842 or NZ_CP036532_1_2526525_2527781 or NZ_CP036532_1_683691_682477.
- H+ + NADPH + 3-oxo-cis-palm-9-eoyl-[acyl-carrier protein] <-> NADP + (R)-3-hydroxy-cis-palm-9-eoyl-[acyl-carrier protein] in the cytosol. 3-oxoacyl-[acyl-carrier-protein] reductase (n-C16:1) (EC 1.1.1.100), encoded by NZ_CP036532_1_1338063_1338797.
- (R)-3-hydroxy-cis-palm-9-eoyl-[acyl-carrier protein] -> H2O + trans-3-cis-9-palmitoleoyl-[acyl-carrier protein] in the cytosol. 3-hydroxyacyl-[acyl-carrier-protein] dehydratase (n-C16:1) (EC 4.2.1.59, 4.2.1.58, 4.2.1.60, 4.2.1.61), encoded by NZ_CP036532_1_684224_683724.
- H+ + NADH + trans-3-cis-9-palmitoleoyl-[acyl-carrier protein] <-> NAD + Hexadecenoyl-ACP in the cytosol. enoyl-[acyl-carrier-protein] reductase (NADH) (n-C16:1) (EC 1.3.1.9), encoded by NZ_CP036532_1_682438_681659 or NZ_CP036532_1_989057_988296.
- H+ + Malonyl-acyl-carrierprotein- + Hexadecenoyl-ACP -> CO2 + ACP + 3-oxo-cis-vacc-11-enoyl-[acyl-carrier protein] in the cytosol. 3-oxoacyl-[acyl-carrier-protein] synthase (n-C18:1) (EC 2.3.1.179, 2.3.1.41), encoded by NZ_CP036532_1_1339208_1340461 or NZ_CP036532_1_139637_140842 or NZ_CP036532_1_2526525_2527781 or NZ_CP036532_1_683691_682477.
- H+ + NADPH + 3-oxo-cis-vacc-11-enoyl-[acyl-carrier protein] <-> NADP + (R)-3-hydroxy-cis-vacc-11-enoyl-[acyl-carrier protein] in the cytosol. 3-oxoacyl-[acyl-carrier-protein] reductase (n-C18:1) (EC 1.1.1.100), encoded by NZ_CP036532_1_1338063_1338797.
- (R)-3-hydroxy-cis-vacc-11-enoyl-[acyl-carrier protein] -> H2O + trans-3-cis-11-vacceoyl-[acyl-carrier protein] in the cytosol. 3-hydroxyacyl-[acyl-carrier-protein] dehydratase (n-C18:1) (EC 4.2.1.59, 4.2.1.58, 4.2.1.60, 4.2.1.61), encoded by NZ_CP036532_1_684224_683724.
- H+ + NADH + trans-3-cis-11-vacceoyl-[acyl-carrier protein] <-> NAD + Octadecenoyl-ACP in the cytosol. enoyl-[acyl-carrier-protein] reductase (NADH) (n-C18:1) (EC 1.3.1.9), encoded by NZ_CP036532_1_682438_681659 or NZ_CP036532_1_989057_988296.
- H+ + Malonyl-acyl-carrierprotein- + Palmitoyl-ACP -> CO2 + ACP + 3-Oxooctadecanoyl-[acyl-carrier protein] in the cytosol. 3-oxoacyl-[acyl-carrier-protein] synthase (n-C18:0) (EC 2.3.1.179, 2.3.1.41), encoded by NZ_CP036532_1_1339208_1340461 or NZ_CP036532_1_139637_140842 or NZ_CP036532_1_2526525_2527781 or NZ_CP036532_1_683691_682477.
- H+ + NADPH + 3-Oxooctadecanoyl-[acyl-carrier protein] <-> NADP + R-3-Hydroxyoctadecanoyl-acyl-carrierprotein- in the cytosol. 3-oxoacyl-[acyl-carrier-protein] reductase (n-C18:0) (EC 1.1.1.100), encoded by NZ_CP036532_1_1338063_1338797.
- R-3-Hydroxyoctadecanoyl-acyl-carrierprotein- -> H2O + trans-octadec-2-enoyl-[acyl-carrier protein] in the cytosol. 3-hydroxyacyl-[acyl-carrier-protein] dehydratase (n-C18:0) (EC 4.2.1.59, 4.2.1.58, 4.2.1.60, 4.2.1.61), encoded by NZ_CP036532_1_684224_683724.
- 12 H+ + 8 NADPH + 4 Malonyl-acyl-carrierprotein- + Iso-C6:0 ACP -> 4 H2O + 4 CO2 + 8 NADP + 4 ACP + Iso-C14:0 ACP in the cytosol. b-ketoacyl synthetase (Iso-C14:0) (EC 2.3.1.179, 2.3.1.41), encoded by NZ_CP036532_1_1339208_1340461 or NZ_CP036532_1_139637_140842 or NZ_CP036532_1_2526525_2527781 or NZ_CP036532_1_683691_682477.
- 12 H+ + 8 NADPH + 4 Malonyl-acyl-carrierprotein- + Iso-C7:0 ACP -> 4 H2O + 4 CO2 + 8 NADP + 4 ACP + iso-C15:0 ACP in the cytosol. b-ketoacyl synthetase (Iso-C15:0) (EC 2.3.1.179, 2.3.1.41), encoded by NZ_CP036532_1_1339208_1340461 or NZ_CP036532_1_139637_140842 or NZ_CP036532_1_2526525_2527781 or NZ_CP036532_1_683691_682477.
- 15 H+ + 10 NADPH + 5 Malonyl-acyl-carrierprotein- + Fatty Acid (n-C5:0 ACP) -> 5 H2O + 5 CO2 + 10 NADP + 5 ACP + pentadecanoyl-ACP (n-C15:0ACP) in the cytosol. b-ketoacyl synthetase (C15:0) (EC 2.3.1.179, 2.3.1.41), encoded by NZ_CP036532_1_1339208_1340461 or NZ_CP036532_1_139637_140842 or NZ_CP036532_1_2526525_2527781 or NZ_CP036532_1_683691_682477.
- 15 H+ + 10 NADPH + 5 Malonyl-acyl-carrierprotein- + Iso-C6:0 ACP -> 5 H2O + 5 CO2 + 10 NADP + 5 ACP + Iso-C16:0 ACP in the cytosol. b-ketoacyl synthetase (Iso-C16:0) (EC 2.3.1.179, 2.3.1.41), encoded by NZ_CP036532_1_1339208_1340461 or NZ_CP036532_1_139637_140842 or NZ_CP036532_1_2526525_2527781 or NZ_CP036532_1_683691_682477.
- 18 H+ + 12 NADPH + 6 Malonyl-acyl-carrierprotein- + Fatty Acid (n-C5:0 ACP) -> 6 H2O + 6 CO2 + 12 NADP + 6 ACP + heptadecanoyl-ACP (n-C17:0ACP) in the cytosol. b-ketoacyl synthetase (C17:0) (EC 2.3.1.179, 2.3.1.41), encoded by NZ_CP036532_1_1339208_1340461 or NZ_CP036532_1_139637_140842 or NZ_CP036532_1_2526525_2527781 or NZ_CP036532_1_683691_682477.
- H+ + Malonyl-acyl-carrierprotein- -> CO2 + Acetyl-ACP in the cytosol. MALONYL-ACPDECARBOX-RXN (EC 2.3.1.179, 2.3.1.41), encoded by NZ_CP036532_1_1339208_1340461 or NZ_CP036532_1_139637_140842 or NZ_CP036532_1_2526525_2527781 or NZ_CP036532_1_683691_682477.
- (R)-3-Hydroxybutanoyl-[acyl-carrier protein] -> H2O + But-2-enoyl-[acyl-carrier protein] in the cytosol. (3R)-3-Hydroxybutanoyl-[acyl-carrier-protein] hydro-lyase (EC 4.2.1.59, 4.2.1.58, 4.2.1.60, 4.2.1.61), encoded by NZ_CP036532_1_684224_683724.
- H+ + NADH + But-2-enoyl-[acyl-carrier protein] -> NAD + Butyryl-ACP in the cytosol. Butyryl-[acyl-carrier protein]:malonyl-CoA C-acyltransferase(decarboxylating, oxoacyl- and enoyl-reducing) (EC 1.3.1.9), encoded by NZ_CP036532_1_441983_443503 or NZ_CP036532_1_682438_681659 or NZ_CP036532_1_918124_916592 or NZ_CP036532_1_989057_988296.
- (R)-3-Hydroxyacyl-[acyl-carrier protein] <-> H2O + But-2-enoyl-[acyl-carrier protein] in the cytosol. 3-hydroxyacyl-[acyl-carrier-protein] dehydratase (n-C4:0) (EC 4.2.1.59, 4.2.1.58, 4.2.1.60, 4.2.1.61), encoded by NZ_CP036532_1_684224_683724.
- D-3-Hydroxyhexanoyl-[acp] <-> H2O + (2E)-Hexenoyl-[acp] in the cytosol. (3R)-3-Hydroxybutanoyl-[acyl-carrier-protein] hydro-lyase (EC 4.2.1.59, 4.2.1.58, 4.2.1.60, 4.2.1.61), encoded by NZ_CP036532_1_441983_443503 or NZ_CP036532_1_684224_683724 or NZ_CP036532_1_918124_916592.
- H+ + NADH + (2E)-Hexenoyl-[acp] -> NAD + Hexanoyl-ACP in the cytosol. Hexanoyl-[acyl-carrier protein]:malonyl-CoA C-acyltransferase(decarboxylating, oxoacyl- and enoyl-reducing) (EC 1.3.1.9), encoded by NZ_CP036532_1_441983_443503 or NZ_CP036532_1_682438_681659 or NZ_CP036532_1_918124_916592 or NZ_CP036532_1_989057_988296.
- R-3-hydroxypalmitoyl-acyl-carrierprotein- <-> H2O + (2E)-Hexadecenoyl-[acp] in the cytosol. (3R)-3-Hydroxypalmitoyl-[acyl-carrier-protein] hydro-lyase (EC 4.2.1.59, 4.2.1.58, 4.2.1.60, 4.2.1.61), encoded by NZ_CP036532_1_441983_443503 or NZ_CP036532_1_684224_683724 or NZ_CP036532_1_918124_916592.
- H+ + NADH + (2E)-Hexadecenoyl-[acp] -> NAD + hexadecanoyl-acp in the cytosol. Hexadecanoyl-[acyl-carrier protein]:malonyl-CoA C-acyltransferase(decarboxylating, oxoacyl- and enoyl-reducing) (EC 1.3.1.9), encoded by NZ_CP036532_1_441983_443503 or NZ_CP036532_1_682438_681659 or NZ_CP036532_1_918124_916592 or NZ_CP036532_1_989057_988296.
- H+ + NADH + (2E)-Hexadecenoyl-[acp] -> NAD + Palmitoyl-ACP in the cytosol. trans hexadecenoyl-[acp] reductase (EC 1.3.1.9), encoded by NZ_CP036532_1_682438_681659 or NZ_CP036532_1_989057_988296.
- (R)-3-Hydroxyoctanoyl-[acyl-carrier protein] -> H2O + (2E)-Octenoyl-[acp] in the cytosol. (3R)-3-Hydroxybutanoyl-[acyl-carrier-protein] hydro-lyase (EC 4.2.1.59, 4.2.1.58, 4.2.1.60, 4.2.1.61), encoded by NZ_CP036532_1_441983_443503 or NZ_CP036532_1_684224_683724 or NZ_CP036532_1_918124_916592.
- H+ + NADH + (2E)-Octenoyl-[acp] -> NAD + Octanoyl-ACP in the cytosol. Octanoyl-[acyl-carrier protein]:malonyl-CoA C-acyltransferase(decarboxylating, oxoacyl- and enoyl-reducing) (EC 1.3.1.9), encoded by NZ_CP036532_1_441983_443503 or NZ_CP036532_1_682438_681659 or NZ_CP036532_1_918124_916592 or NZ_CP036532_1_989057_988296.
- HMA <-> H2O + (2E)-Tetradecenoyl-[acp] in the cytosol. (3R)-3-Hydroxypalmitoyl-[acyl-carrier-protein] hydro-lyase (EC 4.2.1.59, 4.2.1.58, 4.2.1.60, 4.2.1.61), encoded by NZ_CP036532_1_441983_443503 or NZ_CP036532_1_684224_683724 or NZ_CP036532_1_918124_916592.
- H+ + NADH + (2E)-Tetradecenoyl-[acp] -> NAD + Myristoyl-ACP in the cytosol. Tetradecanoyl-[acyl-carrier protein]:malonyl-CoA C-acyltransferase(decarboxylating, oxoacyl- and enoyl-reducing) (EC 1.3.1.9), encoded by NZ_CP036532_1_441983_443503 or NZ_CP036532_1_682438_681659 or NZ_CP036532_1_918124_916592 or NZ_CP036532_1_989057_988296.
- H+ + NADH + trans-2,3-Dehydroacyl-[acyl-carrier protein] -> NAD + Acyl-[acyl-carrier protein] in the cytosol. acyl-[acyl-carrier-protein]:NAD+ oxidoreductase (EC 1.3.1.9), encoded by NZ_CP036532_1_682438_681659 or NZ_CP036532_1_989057_988296.
- S-Adenosyl-L-methionine + Phospholipid olefinic fatty acid -> H+ + S-Adenosyl-homocysteine + Phospholipid cyclopropane fatty acid in the cytosol. S-Adenosyl-L-methionine:unsaturated-phospholipid methyltransferase (cyclizing) (EC 2.1.1.79), encoded by NZ_CP036532_1_1632472_1631297 or NZ_CP036532_1_891456_890287.
- R-3-hydroxypalmitoyl-acyl-carrierprotein- <-> H2O + 2-Hexadecenoyl-[acyl-carrier protein] in the cytosol. (3R)-3-Hydroxypalmitoyl-[acyl-carrier protein] hydro-lyase (EC 4.2.1.59, 4.2.1.58, 4.2.1.60, 4.2.1.61), encoded by NZ_CP036532_1_684224_683724.
- H+ + NADH + (2E)-Octadecenoyl-[acp] -> NAD + Stearoyl-[acyl-carrier protein] in the cytosol. rxn07579 (EC 1.3.1.9), encoded by NZ_CP036532_1_682438_681659 or NZ_CP036532_1_989057_988296.
- 2 S-Adenosyl-L-methionine + phosphatidylethanolamine dihexadec-9enoyl -> 3 H+ + 2 S-Adenosyl-homocysteine + cyclopropane phosphatidylethanolamine dihexadec-9,10-cyclo-anoyl in the cytosol. cyclopropane fatty acid synthase (Phosphatidylethanolamine, n-C16:0) (EC 2.1.1.79), encoded by NZ_CP036532_1_1632472_1631297 or NZ_CP036532_1_891456_890287.
- 2 S-Adenosyl-L-methionine + Phosphatidylglycerol dihexadec-9-enoyl -> 2 H+ + 2 S-Adenosyl-homocysteine + cyclopropane phosphatidylglycerol dihexadec-9,10-cyclo-anoyl in the cytosol. cyclopropane fatty acid synthase (Phosphatidylglycerol, n-C16:0) (EC 2.1.1.79), encoded by NZ_CP036532_1_1632472_1631297 or NZ_CP036532_1_891456_890287.
- 2 S-Adenosyl-L-methionine + phosphatidylethanolamine dioctadec-11-enoyl -> 3 H+ + 2 S-Adenosyl-homocysteine + cyclopropane phosphatidylethanolamine dioctadec-11,12-cyclo-anoyl in the cytosol. cyclopropane fatty acid synthase (Phosphatidylethanolamine, n-C18:0) (EC 2.1.1.79), encoded by NZ_CP036532_1_1632472_1631297 or NZ_CP036532_1_891456_890287.
- 2 S-Adenosyl-L-methionine + Phosphatidylglycerol dioctadec-11-enoyl -> 2 H+ + 2 S-Adenosyl-homocysteine + cyclopropane phosphatidylglycerol dioctadec-11,12-cyclo-anoyl in the cytosol. cyclopropane fatty acid synthase (Phosphatidylglycerol, n-C18:0) (EC 2.1.1.79), encoded by NZ_CP036532_1_1632472_1631297 or NZ_CP036532_1_891456_890287.
- 4 H+ + ATP + H2CO3 + Butyryl-CoA -> Phosphate + ADP + Ethylmalonyl-CoA in the cytosol. butanoyl-CoA:carbon-dioxide ligase (ADP-forming) (EC 6.4.1.3), encoded by (NZ_CP036532_1_2009816_2008281 or NZ_CP036532_1_2097722_2096217) and NZ_CP036532_1_2064123_2062114.